A KEGG organism pathway
Organism: Streptomyces seoulensis (Prokaryotes > Bacteria > Actinomycetota > Streptomyces)
Derived from the reference map by orthology, which does not show that the pathway is active here.

[Reaction sequence 1]
1. L-Glutamate => L-Glutamyl-tRNA(Glu). tRNA(Glu) + L-Glutamate + ATP <=> L-Glutamyl-tRNA(Glu) + Diphosphate + AMP (R05578, EC 6.1.1.17). Catalysed by glutamyl-tRNA synthetase: D0Z67_20835.
2. L-Glutamyl-tRNA(Glu) => (S)-4-Amino-5-oxopentanoate. L-Glutamyl-tRNA(Glu) + NADPH + H+ <=> (S)-4-Amino-5-oxopentanoate + tRNA(Glu) + NADP+ (R04109, EC 1.2.1.70). Catalysed by glutamyl-tRNA reductase: D0Z67_16490.
3. (S)-4-Amino-5-oxopentanoate => 5-Aminolevulinate. 5-Aminolevulinate <=> (S)-4-Amino-5-oxopentanoate (R02272, EC 5.4.3.8). Catalysed by glutamate-1-semialdehyde 2,1-aminomutase: hemL (D0Z67_16635).
4. 5-Aminolevulinate => Porphobilinogen. 2 5-Aminolevulinate <=> Porphobilinogen + 2 H2O (R00036, EC 4.2.1.24). Catalysed by porphobilinogen synthase: D0Z67_16520.
5. Porphobilinogen => Hydroxymethylbilane. 4 Porphobilinogen + H2O <=> Hydroxymethylbilane + 4 Ammonia (R00084, EC 2.5.1.61). Catalysed by hydroxymethylbilane synthase: hemC (D0Z67_06010), D0Z67_16495.
6. Hydroxymethylbilane => Uroporphyrinogen III. Hydroxymethylbilane <=> Uroporphyrinogen III + H2O (R03165, EC 4.2.1.75). Catalysed by uroporphyrinogen III methyltransferase / synthase: D0Z67_16500.
7. Uroporphyrinogen III => Coproporphyrinogen III. Uroporphyrinogen III <=> Coproporphyrinogen III + 4 CO2 (R03197, EC 4.1.1.37). Catalysed by uroporphyrinogen decarboxylase: D0Z67_22990.
8. Coproporphyrinogen III => Protoporphyrinogen IX. Coproporphyrinogen III + 2 S-Adenosyl-L-methionine <=> Protoporphyrinogen IX + 2 CO2 + 2 L-Methionine + 2 5'-Deoxyadenosine (R06895, EC 1.3.98.3). Catalysed by oxygen-independent coproporphyrinogen III oxidase: D0Z67_02980.
9. Protoporphyrinogen IX => Protoporphyrin. Protoporphyrinogen IX + 3 Oxygen <=> Protoporphyrin + 3 Hydrogen peroxide (R03222, EC 1.3.3.4). Catalysed by protoporphyrinogen/coproporphyrinogen III oxidase: hemG (D0Z67_23015).
10. Protoporphyrin => Heme. Protoporphyrin + Fe2+ <=> Heme + 2 H+ (R00310, EC 4.98.1.1). Catalysed by protoporphyrin/coproporphyrin ferrochelatase: D0Z67_22310.

[Reaction sequence 2]
1. Cob(II)yrinate a,c diamide => Adenosyl cobyrinate a,c diamide. 2 ATP + 2 Cob(II)yrinate a,c diamide + [Reduced NADPH---hemoprotein reductase] <=> 2 Triphosphate + 2 Adenosyl cobyrinate a,c diamide + [Oxidized NADPH---hemoprotein reductase] (R12184, EC 2.5.1.17). Catalysed by cob(I)alamin adenosyltransferase: D0Z67_20070; cob(I)alamin adenosyltransferase: cobO (D0Z67_06200).
2. Adenosyl cobyrinate a,c diamide => Adenosyl cobyrinate hexaamide. Adenosyl cobyrinate a,c diamide + 4 L-Glutamine + 4 ATP + 4 H2O <=> Adenosyl cobyrinate hexaamide + 4 L-Glutamate + 4 Orthophosphate + 4 ADP (R05225, EC 6.3.5.10). Catalysed by adenosylcobyric acid synthase: D0Z67_06185.
3. Adenosyl cobyrinate hexaamide => Adenosyl cobinamide. ATP + Adenosyl cobyrinate hexaamide + (R)-1-Aminopropan-2-ol <=> ADP + Orthophosphate + Adenosyl cobinamide (R07302, EC 6.3.1.10). Catalysed by adenosylcobinamide-phosphate synthase: D0Z67_06180.
4. Adenosyl cobinamide => Adenosyl cobinamide phosphate. Adenosyl cobinamide + ATP <=> Adenosyl cobinamide phosphate + ADP (R05221, EC 2.7.1.156). Catalysed by adenosylcobinamide kinase / adenosylcobinamide-phosphate guanylyltransferase: D0Z67_07720. Alternatively: Adenosyl cobinamide + GTP <=> Adenosyl cobinamide phosphate + GDP (R06558, EC 2.7.1.156). Catalysed by adenosylcobinamide kinase / adenosylcobinamide-phosphate guanylyltransferase: D0Z67_07720.
- Alternative to steps 3-4: Adenosyl cobyrinate hexaamide => Adenosyl cobinamide phosphate. Adenosyl cobyrinate hexaamide + D-1-Aminopropan-2-ol O-phosphate + ATP <=> Adenosyl cobinamide phosphate + ADP + Orthophosphate (R06529, EC 6.3.1.10). Catalysed by adenosylcobinamide-phosphate synthase: D0Z67_06180.
5. Adenosyl cobinamide phosphate => Adenosine-GDP-cobinamide. Adenosyl cobinamide phosphate + GTP <=> Adenosine-GDP-cobinamide + Diphosphate (R05222, EC 2.7.7.62). Catalysed by adenosylcobinamide kinase / adenosylcobinamide-phosphate guanylyltransferase: D0Z67_07720.
6. New starting compound: Dimethylbenzimidazole => N1-(5-Phospho-alpha-D-ribosyl)-5,6-dimethylbenzimidazole. Nicotinate D-ribonucleotide + Dimethylbenzimidazole <=> Nicotinate + N1-(5-Phospho-alpha-D-ribosyl)-5,6-dimethylbenzimidazole + H+ (R04148, EC 2.4.2.21). Catalysed by nicotinate-nucleotide--dimethylbenzimidazole phosphoribosyltransferase: cobT (D0Z67_04665), cobT (D0Z67_07730).
7. N1-(5-Phospho-alpha-D-ribosyl)-5,6-dimethylbenzimidazole => alpha-Ribazole. N1-(5-Phospho-alpha-D-ribosyl)-5,6-dimethylbenzimidazole + H2O <=> alpha-Ribazole + Orthophosphate (R04594, EC 3.1.3.73). Catalysed by ribonuclease H / adenosylcobalamin/alpha-ribazole phosphatase: D0Z67_18485, D0Z67_08220.
8. Adenosine-GDP-cobinamide + alpha-Ribazole => Cobamide coenzyme. Cobamide coenzyme + GMP <=> Adenosine-GDP-cobinamide + alpha-Ribazole (R05223, EC 2.7.8.26). Catalysed by adenosylcobinamide-GDP ribazoletransferase: D0Z67_07750.

[Reaction sequence 3]
1. L-Glutamyl-tRNA(Glu) => (S)-4-Amino-5-oxopentanoate. Reaction R04109 (D0Z67_16490), as in step 2 of reaction sequence 1.
2. (S)-4-Amino-5-oxopentanoate => 5-Aminolevulinate. Reaction R02272 (hemL), as in step 3 of reaction sequence 1.
3. 5-Aminolevulinate => Porphobilinogen. Reaction R00036 (D0Z67_16520), as in step 4 of reaction sequence 1.
4. Porphobilinogen => Hydroxymethylbilane. Reaction R00084 (hemC, D0Z67_16495), as in step 5 of reaction sequence 1.
5. Hydroxymethylbilane => Uroporphyrinogen III. Reaction R03165 (D0Z67_16500), as in step 6 of reaction sequence 1.
6. Uroporphyrinogen III => Coproporphyrinogen III. Reaction R03197 (D0Z67_22990), as in step 7 of reaction sequence 1.
7. Coproporphyrinogen III => Coproporphyrin III. Coproporphyrinogen III + 3 Oxygen <=> Coproporphyrin III + 3 Hydrogen peroxide (R04178, EC 1.3.3.15). Catalysed by protoporphyrinogen/coproporphyrinogen III oxidase: hemG.
8. Coproporphyrin III => Fe-coproporphyrin III. Fe-coproporphyrin III + 2 H+ <=> Coproporphyrin III + Fe2+ (R11329, EC 4.99.1.9). Catalysed by protoporphyrin/coproporphyrin ferrochelatase: D0Z67_22310.
9. Fe-coproporphyrin III => Heme. Fe-coproporphyrin III + 2 Hydrogen peroxide <=> Heme + 2 CO2 + 4 H2O (R11522, EC 1.3.98.5). Catalysed by hydrogen peroxide-dependent heme synthase: D0Z67_23020.

[Reaction sequence 4]
1. L-Glutamyl-tRNA(Glu) => (S)-4-Amino-5-oxopentanoate. Reaction R04109 (D0Z67_16490), as in step 2 of reaction sequence 1.
2. (S)-4-Amino-5-oxopentanoate => 5-Aminolevulinate. Reaction R02272 (hemL), as in step 3 of reaction sequence 1.
3. 5-Aminolevulinate => Porphobilinogen. Reaction R00036 (D0Z67_16520), as in step 4 of reaction sequence 1.
4. Porphobilinogen => Hydroxymethylbilane. Reaction R00084 (hemC, D0Z67_16495), as in step 5 of reaction sequence 1.
5. Hydroxymethylbilane => Uroporphyrinogen III. Reaction R03165 (D0Z67_16500), as in step 6 of reaction sequence 1.
6. Uroporphyrinogen III => Precorrin 2. 2 S-Adenosyl-L-methionine + Uroporphyrinogen III <=> 2 S-Adenosyl-L-homocysteine + Precorrin 2 (R03194, EC 2.1.1.107). Catalysed by uroporphyrin-III C-methyltransferase / precorrin-2 dehydrogenase / sirohydrochlorin ferrochelatase: cobA (D0Z67_04660); uroporphyrinogen III methyltransferase / synthase: D0Z67_16500.
7. Precorrin 2 => Sirohydrochlorin. Precorrin 2 + NAD+ <=> Sirohydrochlorin + NADH + H+ (R03947, EC 1.3.1.76). Catalysed by uroporphyrin-III C-methyltransferase / precorrin-2 dehydrogenase / sirohydrochlorin ferrochelatase: cobA.
8. Sirohydrochlorin => Siroheme. Siroheme + 2 H+ <=> Fe2+ + Sirohydrochlorin (R02864, EC 4.99.1.4). Catalysed by uroporphyrin-III C-methyltransferase / precorrin-2 dehydrogenase / sirohydrochlorin ferrochelatase: cobA.

[Reaction sequence 5 (genes listed for only part of it)]
1. Uroporphyrinogen III => Precorrin 2. Reaction R03194 (cobA, D0Z67_16500), as in step 6 of reaction sequence 4.
2. Precorrin 2 => Sirohydrochlorin. Reaction R03947 (cobA), as in step 7 of reaction sequence 4.
3. Sirohydrochlorin => Cobalt-sirohydrochlorin. Sirohydrochlorin + Cobalt ion <=> Cobalt-sirohydrochlorin + 2 H+ (R05807, EC 4.99.1.3). Catalysed by sirohydrochlorin cobaltochelatase: D0Z67_06240.
4. Cobalt-sirohydrochlorin => Cobalt-factor III. Cobalt-sirohydrochlorin + S-Adenosyl-L-methionine <=> Cobalt-factor III + S-Adenosyl-L-homocysteine (R05808, EC 2.1.1.151). Catalysed by precorrin-2/cobalt-factor-2 C20-methyltransferase: cobI (D0Z67_06210).
5. Cobalt-factor III => Cobalt-precorrin 4. S-Adenosyl-L-methionine + Cobalt-factor III + Reduced acceptor <=> S-Adenosyl-L-homocysteine + Cobalt-precorrin 4 + Acceptor (R11580, EC 2.1.1.272). Catalysed by cobalt-precorrin 5A hydrolase / cobalt-factor III methyltransferase / precorrin-3B C17-methyltransferase: cobJ (D0Z67_06230).
6. Cobalt-precorrin 4 => Cobalt-precorrin 5A. Cobalt-precorrin 4 + S-Adenosyl-L-methionine <=> Cobalt-precorrin 5A + S-Adenosyl-L-homocysteine (R05810, EC 2.1.1.271). Catalysed by precorrin-4/cobalt-precorrin-4 C11-methyltransferase: cobM (D0Z67_06220).
7. Cobalt-precorrin 5A => Cobalt-precorrin 5B. Cobalt-precorrin 5A + H2O <=> Cobalt-precorrin 5B + Acetaldehyde (R07772, EC 3.7.1.12). Catalysed by cobalt-precorrin 5A hydrolase / cobalt-factor III methyltransferase / precorrin-3B C17-methyltransferase: cobJ.
8. Cobalt-precorrin 5B => Cobalt-precorrin 6. Reaction R07773. No gene is listed for this step.
9. Cobalt-precorrin 6 => Cobalt-dihydro-precorrin 6. Cobalt-precorrin 6 + NADH + H+ <=> Cobalt-dihydro-precorrin 6 + NAD+ (R05812, EC 1.3.1.106). Catalysed by precorrin-6A/cobalt-precorrin-6A reductase: D0Z67_25295.
10. Cobalt-dihydro-precorrin 6 => Cobalt-precorrin 7. Cobalt-dihydro-precorrin 6 + S-Adenosyl-L-methionine <=> Cobalt-precorrin 7 + S-Adenosyl-L-homocysteine + CO2 (R07774, EC 2.1.1.196). Catalysed by precorrin-6B C5,15-methyltransferase / cobalt-precorrin-6B C5,C15-methyltransferase: cbiE (D0Z67_04670), D0Z67_06225.
11. Cobalt-precorrin 7 => Cobalt-precorrin 8. Cobalt-precorrin 7 + S-Adenosyl-L-methionine <=> Cobalt-precorrin 8 + S-Adenosyl-L-homocysteine (R07775, EC 2.1.1.289). Catalysed by precorrin-6B C5,15-methyltransferase / cobalt-precorrin-6B C5,C15-methyltransferase: cbiE, D0Z67_06225.
12. Cobalt-precorrin 8 <=> Cobyrinate (R05814, EC 5.4.99.60). Catalysed by precorrin-8X/cobalt-precorrin-8 methylmutase: D0Z67_06235.
13. Cobyrinate => Cob(II)yrinate a,c diamide. Cobyrinate + 2 L-Glutamine + 2 ATP + 2 H2O <=> Cob(II)yrinate a,c diamide + 2 L-Glutamate + 2 ADP + 2 Orthophosphate (R05815, EC 6.3.5.11). Catalysed by cobyrinic acid a,c-diamide synthase: D0Z67_06205.

[Reaction sequence 6 (genes listed for only part of it)]
1. Uroporphyrinogen III => Precorrin 2. Reaction R03194 (cobA, D0Z67_16500), as in step 6 of reaction sequence 4.
2. Precorrin 2 => Precorrin 3A. S-Adenosyl-L-methionine + Precorrin 2 <=> S-Adenosyl-L-homocysteine + Precorrin 3A + H+ (R03948, EC 2.1.1.130). Catalysed by precorrin-2/cobalt-factor-2 C20-methyltransferase: cobI.
3. Precorrin 3A => Precorrin 3B. Reaction R05217. No gene is listed for this step.
4. Precorrin 3B => Precorrin 4. S-Adenosyl-L-methionine + Precorrin 3B <=> S-Adenosyl-L-homocysteine + Precorrin 4 (R05180, EC 2.1.1.131). Catalysed by cobalt-precorrin 5A hydrolase / cobalt-factor III methyltransferase / precorrin-3B C17-methyltransferase: cobJ.
5. Precorrin 4 => Precorrin 5. S-Adenosyl-L-methionine + Precorrin 4 <=> S-Adenosyl-L-homocysteine + Precorrin 5 (R05181, EC 2.1.1.133). Catalysed by precorrin-4/cobalt-precorrin-4 C11-methyltransferase: cobM.
6. Precorrin 5 => Precorrin 6X. Precorrin 6X + Acetate + S-Adenosyl-L-homocysteine <=> Precorrin 5 + S-Adenosyl-L-methionine + H2O (R05219, EC 2.1.1.152). Catalysed by precorrin-6A synthase: cobF (D0Z67_25300).
7. Precorrin 6X => Precorrin 6Y. Precorrin 6Y + NADP+ <=> Precorrin 6X + NADPH + H+ (R05150, EC 1.3.1.54). Catalysed by precorrin-6A/cobalt-precorrin-6A reductase: D0Z67_25295.
8. Precorrin 6Y => Precorrin 8X. 2 S-Adenosyl-L-methionine + Precorrin 6Y <=> 2 S-Adenosyl-L-homocysteine + Precorrin 8X + CO2 (R05149, EC 2.1.1.132). Catalysed by precorrin-6B C5,15-methyltransferase / cobalt-precorrin-6B C5,C15-methyltransferase: cbiE, D0Z67_06225.
9. Precorrin 8X <=> Hydrogenobyrinate (R05177, EC 5.4.99.61). Catalysed by precorrin-8X/cobalt-precorrin-8 methylmutase: D0Z67_06235.
10. Hydrogenobyrinate => Hydrogenobyrinate a,c diamide. Hydrogenobyrinate + 2 L-Glutamine + 2 ATP + 2 H2O <=> Hydrogenobyrinate a,c diamide + 2 Orthophosphate + 2 L-Glutamate + 2 ADP (R05224, EC 6.3.5.9). Catalysed by cobyrinic acid a,c-diamide synthase: D0Z67_06205.
11. Hydrogenobyrinate a,c diamide => Cob(II)yrinate a,c diamide. Hydrogenobyrinate a,c diamide + Cobalt ion + ATP + H2O <=> Cob(II)yrinate a,c diamide + Orthophosphate + ADP + H+ (R05227, EC 6.6.1.2). Catalysed by cobaltochelatase CobN: cobN (D0Z67_06190).

[Further reactions]
- Glycine => 5-Aminolevulinate. Succinyl-CoA + Glycine <=> 5-Aminolevulinate + CoA + CO2 (R00830, EC 2.3.1.37). Catalysed by 5-aminolevulinate synthase: hemA (D0Z67_22535).
- Cob(I)yrinate a,c diamide => Adenosyl cobyrinate a,c diamide. Cob(I)yrinate a,c diamide + ATP <=> Adenosyl cobyrinate a,c diamide + Triphosphate (R05220, EC 2.5.1.17). Catalysed by cob(I)alamin adenosyltransferase: D0Z67_20070; cob(I)alamin adenosyltransferase: cobO.
- Uroporphyrinogen I => Coproporphyrinogen I. Uroporphyrinogen I <=> Coproporphyrinogen I + 4 CO2 (R04972, EC 4.1.1.37). Catalysed by uroporphyrinogen decarboxylase: D0Z67_22990.
- Protoporphyrin => Magnesium protoporphyrin. ATP + Protoporphyrin + Magnesium cation + H2O <=> ADP + Orthophosphate + Magnesium protoporphyrin + 2 H+ (R03877, EC 6.6.1.1). Catalysed by magnesium chelatase subunit D: D0Z67_06195.
- Fe2+ => Fe3+. Oxygen + 4 Fe2+ + 4 H+ <=> 4 Fe3+ + 2 H2O (R00078, EC 1.16.3.1). Catalysed by bacterioferritin: bfr (D0Z67_07410); multicopper oxidase: D0Z67_27715.
- Biliverdin => Bilirubin. Bilirubin + Oxidised coenzyme F420-(gamma-Glu)n <=> Biliverdin + Reduced coenzyme F420-(gamma-Glu)n (R12481, EC 1.3.98.-). Catalysed by F420H(2)-dependent biliverdin reductase: D0Z67_15400.
- Heme => Heme O. Heme + H2O + trans,trans-Farnesyl diphosphate <=> Heme O + Diphosphate (R07411, EC 2.5.1.141). Catalysed by heme o synthase: D0Z67_06495.
- Heme O => Heme A. Heme O + H2O + 2 Acceptor <=> Heme A + 2 Reduced acceptor (R07412, EC 1.17.99.9). Catalysed by heme a synthase: D0Z67_06480.
- Heme => Biliverdin + Fe2+. Heme + 6 Reduced ferredoxin + 3 Oxygen + 6 H+ <=> Biliverdin + Fe2+ + CO + 6 Oxidized ferredoxin + 3 H2O (R11579, EC 1.14.15.20). Catalysed by heme oxygenase (biliverdin-producing, ferredoxin): D0Z67_01615.
- Cob(I)alamin => Cobamide coenzyme. ATP + Cob(I)alamin <=> Triphosphate + Cobamide coenzyme (R01492, EC 2.5.1.17). Catalysed by cob(I)alamin adenosyltransferase: D0Z67_20070; cob(I)alamin adenosyltransferase: cobO.
- Cobinamide => Adenosyl cobinamide. ATP + Cobinamide <=> Triphosphate + Adenosyl cobinamide (R07268, EC 2.5.1.17). Catalysed by cob(I)alamin adenosyltransferase: D0Z67_20070; cob(I)alamin adenosyltransferase: cobO.

This pathway is Porphyrin metabolism - Streptomyces seoulensis.
KEGG pathway sseo00860
Class: Metabolism > Metabolism of cofactors and vitamins

[Modules complete in this genome]
- Heme biosynthesis, plants and bacteria, glutamate => heme (M00121)
- Cobalamin biosynthesis, cobyrinate a,c-diamide => cobalamin (M00122)
- Siroheme biosynthesis, glutamyl-tRNA => siroheme (M00846)
- Heme biosynthesis, bacteria, glutamyl-tRNA => coproporphyrin III => heme (M00926)
